9823 (GEMsforTrophicLevels): Fatty acid oxidation (part 2 of 3)
Organism: Sus scrofa
508 reactions and 65 genes.

reaction | equation | compartment | EC | gene rule | PMID
HDCACBP: Transport of (S)-3-Hydroxydecanoyl Coenzyme A from Mitochondria into the Cytosol | (S)-hydroxydecanoyl-CoA [mitochondria] ⇌ (S)-hydroxydecanoyl-CoA [cytosol] | several | - | DBI | 20511713, 11859412, 16908521, 8001684
FAOXC10C8m: Fatty Acid Beta Oxidation (C10->C8), Mitochondrial | CoA + decanoyl-CoA + FAD + H2O + NAD+ → acetyl-CoA + FADH2 + H+ + NADH + octanoyl-CoA | mitochondria | - | ACADM and ACAA2 and HADH and ECHS1 | 20195903, 20490924
FAOXC12C12OHm: Fatty Acid Beta Oxidation (C12->Ohc12), Mitochondrial | FAD + H2O + lauroyl-CoA → (S)-3-hydroxydodecanoyl-CoA + FADH2 | mitochondria | - | ACADM and ECHS1 | 1730577
HDDACBP: Transport of (S)-3-Hydroxydodecanoyl Coenzyme A from Mitochondria into the Cytosol | (S)-3-hydroxydodecanoyl-CoA [mitochondria] ⇌ (S)-3-hydroxydodecanoyl-CoA [cytosol] | several | - | DBI | 20511713, 11859412, 16908521, 8001684
FAOXC14C14OHm: Fatty Acid Beta Oxidation (C14->C14Oh), Mitochondrial | FAD + H2O + myristoyl-CoA → (S)-3-hydroxytetradecanoyl-CoA + FADH2 | mitochondria | - | HADHA and ACADVL | 11427448
HTDCACBP: Transport of (S)-3-Hydroxytetradecanoyl Coenzyme A from Mitochondria into the Cytosol | (S)-3-hydroxytetradecanoyl-CoA [mitochondria] ⇌ (S)-3-hydroxytetradecanoyl-CoA [cytosol] | several | - | DBI | 20511713, 11859412, 16908521, 8001684
FAOXC16C16OHm: Fatty Acid Beta Oxidation (C16->C16Oh), Mitochondrial | FAD + H2O + palmitoyl-CoA → FADH2 + 3-Hydroxyhexadecanoyl Coenzyme A | mitochondria | - | HADHA and ACADVL | 9510849
HDECAACBP: Transport of 3-Hydroxyhexadecanoylcoa from Mitochondria into the Cytosol | 3-Hydroxyhexadecanoyl Coenzyme A [mitochondria] ⇌ 3-Hydroxyhexadecanoyl Coenzyme A [cytosol] | several | - | DBI | 20511713, 11859412, 16908521, 8001684
FAOXC18C18OHm: Fatty Acid Beta Oxidation (C18->C18Oh), Mitochondrial | FAD + H2O + stearoyl-CoA → FADH2 + (S)-3-Hydroxyoctadecanoyl Coenzyme A | mitochondria | - | HADHA and ACADVL | 11751554
HOCDACBP: Transport of (S)-3-Hydroxyoctadecanoyl Coenzyme A from Mitochondria into the Cytosol | (S)-3-Hydroxyoctadecanoyl Coenzyme A [mitochondria] ⇌ (S)-3-Hydroxyoctadecanoyl Coenzyme A [cytosol] | several | - | DBI | 20511713, 11859412, 16908521, 8001684
FAOXC2031836m: Beta Oxidation of Fatty Acid | CoA + dihomo-gamma-linolenoyl-CoA + FAD + H2O + NAD+ → acetyl-CoA + FADH2 + gamma-linolenoyl-CoA + H+ + NADH | mitochondria | 4.2.1.74 | ACADM or ACADS | -
FAOXC183806m: Beta Oxidation of Fatty Acid | 5 CoA + gamma-linolenoyl-CoA + 5 H2O + 5 NAD+ + 2 O2 → 5 acetyl-CoA + 5 H+ + 2 H2O2 + 5 NADH + octanoyl-CoA | mitochondria | 4.2.1.74 | ACADM or ACADS | -
FAOXC183C163Gm: Fatty Acid Beta Oxidation (C18:3->C16:3), Mitochondrial | CoA + FAD + gamma-linolenoyl-CoA + H2O + NAD+ → acetyl-CoA + FADH2 + H+ + NADH + 4,7,10-Hexadecatrienoyl Coenzyme A | mitochondria | - | HADHB and HADHA and ACADVL | 20195903, 20490924
FAOXC163C164Gm: Fatty Acid Beta Oxidation (C16:3->C16:4), Mitochondrial | FAD + 4,7,10-Hexadecatrienoyl Coenzyme A → FADH2 + 2,4,7,10-Hexadecatetraenoyl Coenzyme A | mitochondria | - | ACADVL | -
FAOXC164GC163m: Fatty Acid Beta Oxidation (C16:4->C16:3), Mitochondrial | H+ + NADPH + 2,4,7,10-Hexadecatetraenoyl Coenzyme A → NADP+ + 3,7,10-Hexadecatrienoyl Coenzyme A | mitochondria | - | DECR1 | 7818482
FAOXC204184m: Beta Oxidation Fatty Acid | (8Z,11Z,14Z,17Z)-eicosatetraenoyl-CoA + CoA + FAD + H2O + NAD+ → (6Z,9Z,12Z,15Z)-octadecatetraenoyl-CoA + acetyl-CoA + FADH2 + H+ + NADH | mitochondria | 4.2.1.74 | ACADM or ACADS | -
FAOXC18480m: Beta Oxidation of Fatty Acid | (6Z,9Z,12Z,15Z)-octadecatetraenoyl-CoA + 5 CoA + FAD + 5 H2O + 5 NAD+ → 5 acetyl-CoA + FADH2 + 5 H+ + 5 NADH + octanoyl-CoA | mitochondria | 4.2.1.74 | ACADM or ACADS | -
FAOXC184C164m: Fatty Acid Beta Oxidation (C18:4->C16:4), Mitochondrial | (6Z,9Z,12Z,15Z)-octadecatetraenoyl-CoA + CoA + FAD + H2O + NAD+ → acetyl-CoA + FADH2 + H+ + NADH + 4,7,10,13-Hexadecatetraenoyl Coenzyme A | mitochondria | - | HADHB and HADHA and ACADVL | 20195903, 20490924
FAOXC164C165m: Fatty Acid Beta Oxidation (C16:4->C16:5), Mitochondrial | FAD + 4,7,10,13-Hexadecatetraenoyl Coenzyme A → FADH2 + 2,4,7,10,13-Hexadecapentaenoyl Coenzyme A | mitochondria | - | ACADVL | -
FAOXC165C164m: Fatty Acid Beta Oxidation (C16:5->C16:4), Mitochondrial | H+ + NADPH + 2,4,7,10,13-Hexadecapentaenoyl Coenzyme A → NADP+ + 3,7,10,13-Hexadecatetraenoyl Coenzyme A | mitochondria | - | DECR1 | 7818482
FAOXC2242046m: Beta Oxidation of Long Chain Fatty Acid | (7Z,10Z,13Z,16Z)-docosatetraenoyl-CoA + CoA + FAD + H2O + NAD+ → acetyl-CoA + arachidonyl-CoA + FADH2 + H+ + NADH | mitochondria | 4.2.1.74 | ACADM or ACADS | -
FAOXC204: Beta Oxidation of Long Chain Fatty Acid | arachidonyl-CoA + 9 CoA + 5 FAD + 9 H2O + 9 NAD+ → 10 acetyl-CoA + 5 FADH2 + 9 H+ + 9 NADH | mitochondria | 1.3.99.3 | ACADM or ACADS | 2565344, 3035565
RE2985M: Acyl Coenzyme A Oxidase | arachidonyl-CoA + O2 → 2-trans-cis,cis,cis,cis-4,8,11,14-eicosapentaenoyl-CoA + H2O2 | mitochondria | 1.3.3.6 | ACOX1 | 10407780, 7775433
FAOXC2252053m: Beta Oxidation of Long Chain Fatty Acid | (4Z,7Z,10Z,13Z,16Z)-docosapentaenoyl-CoA + CoA + H2O + NAD+ + O2 → (5Z,8Z,11Z,14Z,17Z)-eicosapentaenoyl-CoA + acetyl-CoA + H+ + H2O2 + NADH | mitochondria | 4.2.1.74 | ACADM or ACADS | -
FAOXC2051843m: Beta Oxidation of Fatty Acid | (5Z,8Z,11Z,14Z,17Z)-eicosapentaenoyl-CoA + CoA + H2O + NAD+ → (6Z,9Z,12Z,15Z)-octadecatetraenoyl-CoA + acetyl-CoA + H+ + NADH | mitochondria | 4.2.1.74 | ACADM or ACADS | -
FAOXC226205m: Beta Oxidation of Long Chain Fatty Acid | (4Z,7Z,10Z,13Z,16Z,19Z)-docosahexaenoyl-CoA + CoA + H2O + NAD+ → (5Z,8Z,11Z,14Z,17Z)-eicosapentaenoyl-CoA + acetyl-CoA + H+ + NADH | mitochondria | 4.2.1.74 | ACADM or ACADS | 2565344, 3035565
FAOXC241181x: Beta Oxidation of Long Chain Fatty Acid | (15Z)-tetracosenoyl-CoA + 3 CoA + 3 H2O + 3 NAD+ + 3 O2 → 3 acetyl-CoA + 3 H+ + 3 H2O2 + 3 NADH + oleoyl-CoA | peroxisome | 4.2.1.74 | (ACAA1 and ACOX1 and HSD17B4) or (ACAA1 and ACOX1 and EHHADH) | -
FAOXC2442246x: Beta Oxidation of Long Chain Fatty Acid | (9Z,12Z,15Z,18Z)-tetracosatetraenoyl-CoA + CoA + H2O + NAD+ + O2 → acetyl-CoA + H+ + H2O2 + NADH + (7Z,10Z,13Z,16Z)-docosatetraenoyl-CoA | peroxisome | 4.2.1.74 | (ACAA1 and ACOX1 and HSD17B4) or (ACAA1 and ACOX1 and EHHADH) | -
FAOXC2452253x: Beta Oxidation of Long Chain Fatty Acid | (9Z,12Z,15Z,18Z,21Z)-tetracosapentaenoyl-CoA + CoA + H2O + NAD+ + O2 → acetyl-CoA + H+ + H2O2 + NADH + (7Z,10Z,13Z,16Z,19Z)-docosapentaenoyl-CoA | peroxisome | 4.2.1.74 | (ACAA1 and ACOX1 and HSD17B4) or (ACAA1 and ACOX1 and EHHADH) | -
FAOXC2452256x: Beta Oxidation of Long Chain Fatty Acid | (6Z,9Z,12Z,15Z,18Z)-tetracosapentaenoyl-CoA + CoA + H2O + NAD+ + O2 → (4Z,7Z,10Z,13Z,16Z)-docosapentaenoyl-CoA + acetyl-CoA + H+ + H2O2 + NADH | peroxisome | 4.2.1.74 | (ACAA1 and ACOX1 and HSD17B4) or (ACAA1 and ACOX1 and EHHADH) | -
FAOXC2252053x: Beta Oxidation of Long Chain Fatty Acid | (4Z,7Z,10Z,13Z,16Z)-docosapentaenoyl-CoA + CoA + H2O + NAD+ + O2 → acetyl-CoA + H+ + H2O2 + NADH + (5Z,8Z,11Z,14Z,17Z)-eicosapentaenoyl-CoA | peroxisome | 4.2.1.74 | (ACAA1 and ACOX1 and HSD17B4) or (ACAA1 and ACOX1 and EHHADH) | -
FAOXC2051843x: Beta Oxidation of Long Chain Fatty Acid | CoA + H2O + NAD+ + (5Z,8Z,11Z,14Z,17Z)-eicosapentaenoyl-CoA → acetyl-CoA + H+ + NADH + (6Z,9Z,12Z,15Z)-octadecatetraenoyl-CoA | peroxisome | 4.2.1.74 | (ACAA1 and ACOX1 and EHHADH) or (ACAA1 and ACOX1 and HSD17B4) | -
FAOXC18480x: Beta Oxidation of Long Chain Fatty Acid | 5 CoA + 5 H2O + 5 NAD+ + O2 + (6Z,9Z,12Z,15Z)-octadecatetraenoyl-CoA → 5 acetyl-CoA + 5 H+ + H2O2 + 5 NADH + octanoyl-CoA | peroxisome | 4.2.1.74 | (ACAA1 and ACOX1 and HSD17B4) or (ACAA1 and ACOX1 and EHHADH) | -
FAOXC184C164x: Fatty Acid Beta Oxidation (C18:4->C16:4), Peroxisomal | CoA + H2O + NAD+ + O2 + (6Z,9Z,12Z,15Z)-octadecatetraenoyl-CoA → acetyl-CoA + H+ + H2O2 + NADH + 4,7,10,13-Hexadecatetraenoyl Coenzyme A | peroxisome | - | ACAA1 and ACOX1 and HSD17B4 and EHHADH | 20558530
FAOXC164C165x: Fatty Acid Beta Oxidation (C16:4->C16:5), Peroxisomal | O2 + 4,7,10,13-Hexadecatetraenoyl Coenzyme A → H2O2 + 2,4,7,10,13-Hexadecapentaenoyl Coenzyme A | peroxisome | - | ACOX1 | 18536048, 17458872
FAOXC165C164x: Fatty Acid Beta Oxidation (C16:5->C16:4), Peroxisomal | H+ + NADPH + 2,4,7,10,13-Hexadecapentaenoyl Coenzyme A → NADP+ + 3,7,10,13-Hexadecatetraenoyl Coenzyme A | peroxisome | - | DECR2 | 11514237
FAOXC164x: Isomerization (C16:4), Peroxisomal | 3,7,10,13-Hexadecatetraenoyl Coenzyme A → 2,7,10,13-Hexadecatetraenoyl Coenzyme A | peroxisome | - | ECI2 or EHHADH | 2303409, 10419495
FAOXC164C143x: Fatty Acid Beta Oxidation (C16:4->C14:3), Peroxisomal | CoA + H2O + NAD+ + 2,7,10,13-Hexadecatetraenoyl Coenzyme A → acetyl-CoA + H+ + NADH + 5,8,11-Tetradecatrienoyl Coenzyme A | peroxisome | - | ACAA1 and HSD17B4 and EHHADH | 7876265, 20558530
FAOXC143C123x: Fatty Acid Beta Oxidation (C14:3->C12:3), Peroxisomal | CoA + H2O + NAD+ + O2 + 5,8,11-Tetradecatrienoyl Coenzyme A → acetyl-CoA + H+ + H2O2 + NADH + 3,6,9-Dodecatrienoyl Coenzyme A | peroxisome | - | ACAA1 and ACOX1 and HSD17B4 and EHHADH | 20558530
FAOXC123x: Isomerization (C12:3), Peroxisomal | 3,6,9-Dodecatrienoyl Coenzyme A → 2,6,9-Dodecatrienoyl Coenzyme A | peroxisome | - | ECI2 or EHHADH | 2303409, 10419495
FAOXC123C102x: Fatty Acid Beta Oxidation (C12:3->C10:2), Peroxisomal | CoA + H2O + NAD+ + 2,6,9-Dodecatrienoyl Coenzyme A → acetyl-CoA + H+ + NADH + 4,7-Decadienoyl Coenzyme A | peroxisome | - | ACAA1 and HSD17B4 and EHHADH | 20558530, 20064629
FAOXC102C103x: Fatty Acid Beta Oxidation (C10:2->C10:3), Peroxisomal | O2 + 4,7-Decadienoyl Coenzyme A → H2O2 + 2,4,7-Decatrienoyl Coenzyme A | peroxisome | - | ACOX1 | 18536048, 17458872
FAOXC103C102x: Fatty Acid Beta Oxidation (C10:3->C10:2), Peroxisomal | H+ + NADPH + 2,4,7-Decatrienoyl Coenzyme A → NADP+ + 3,7-Decadienoyl Coenzyme A | peroxisome | - | DECR2 | 11514237
FAOXC102x: Isomerization (C10:2), Peroxisomal | 3,7-Decadienoyl Coenzyme A → 2,7-Decadienoyl Coenzyme A | peroxisome | - | ECI2 or EHHADH | 2303409, 10419495
FAOXC102C81x: Fatty Acid Beta Oxidation (C10:2->C8:1), Peroxisomal | CoA + H2O + NAD+ + 2,7-Decadienoyl Coenzyme A → acetyl-CoA + H+ + NADH + 5-Octenoyl Coenzyme A | peroxisome | - | ACAA1 and HSD17B4 and EHHADH | 20558530
FAOXC81C61x: Fatty Acid Beta Oxidation (C8:1->C6:1), Peroxisomal | CoA + H2O + NAD+ + O2 + 5-Octenoyl Coenzyme A → acetyl-CoA + H+ + H2O2 + NADH + 3-Hexenoyl Coenzyme A | peroxisome | - | ACAA1 and ACOX1 and HSD17B4 and EHHADH | 20558530
FAOXC61x: Isomerization (C6:1), Peroxisomal | 3-Hexenoyl Coenzyme A → (2E)-hexenoyl-CoA | peroxisome | - | ECI2 or EHHADH | 2303409, 10419495
FAOXC61C4x: Fatty Acid Beta Oxidation (C6:1->C4:0), Peroxisomal | (2E)-hexenoyl-CoA + CoA + H2O + NAD+ → acetyl-CoA + butyryl-CoA + H+ + NADH | peroxisome | - | ACAA1 and HSD17B4 and EHHADH | 20064629
FAOXC225C226x: Fatty Acid Beta Oxidation (C22:5->C22:6), Peroxisomal | (4Z,7Z,10Z,13Z,16Z)-docosapentaenoyl-CoA + O2 → H2O2 + 2,4,7,10,13,16-Docosahexenoyl Coenzyme A | peroxisome | - | ACOX1 | 18536048, 17458872
FAOXC226C225x: Fatty Acid Beta Oxidation (C22:6->C22:5), Peroxisomal | H+ + NADPH + 2,4,7,10,13,16-Docosahexenoyl Coenzyme A → NADP+ + 3,7,10,13,16-Docosapentenoyl Coenzyme A | peroxisome | - | DECR2 | 11514237
FAOXC225x: Isomerization (C22:5), Peroxisomal | 3,7,10,13,16-Docosapentenoyl Coenzyme A → 2,7,10,13,16-Docosapentenoyl Coenzyme A | peroxisome | - | ECI2 or EHHADH | 2303409, 10419495
FAOXC225C204x: Fatty Acid Beta Oxidation (C22:5->C20:4), Peroxisomal | CoA + H2O + NAD+ + 2,7,10,13,16-Docosapentenoyl Coenzyme A → acetyl-CoA + H+ + NADH + 5,8,11,14-Eicosatetraenoyl Coenzyme A | peroxisome | - | ACAA1 and HSD17B4 and EHHADH | 20064629
FAOXC204C205x: Fatty Acid Beta Oxidation (C20:4->C20:5), Peroxisomal | O2 + 5,8,11,14-Eicosatetraenoyl Coenzyme A → H2O2 + 2,5,8,11,14-Eicosapentaenoyl Coenzyme A | peroxisome | - | ACOX1 | 18536048, 17458872
FAOXC205C184x: Fatty Acid Beta Oxidation (C20:5->C18:4), Peroxisomal | CoA + H2O + NAD+ + 2,5,8,11,14-Eicosapentaenoyl Coenzyme A → acetyl-CoA + H+ + NADH + 3,6,9,12-Octadecatetraenoyl Coenzyme A | peroxisome | - | ACAA1 and HSD17B4 and EHHADH | 20064629
FAOXC184x: Isomerization (C18:4), Peroxisomal | 3,6,9,12-Octadecatetraenoyl Coenzyme A → 2,6,9,12-Octadecatetraenoyl Coenzyme A | peroxisome | - | ECI2 or EHHADH | 2303409, 10419495
FAOXC184C163x: Fatty Acid Beta Oxidation (C18:4->C16:3), Peroxisomal | CoA + H2O + NAD+ + 2,6,9,12-Octadecatetraenoyl Coenzyme A → acetyl-CoA + H+ + NADH + 4,7,10-Hexadecatrienoyl Coenzyme A | peroxisome | - | ACAA1 and HSD17B4 and EHHADH | 20064629
FAOXC163C164x: Fatty Acid Beta Oxidation (C16:3->C16:4), Peroxisomal | O2 + 4,7,10-Hexadecatrienoyl Coenzyme A → H2O2 + 2,4,7,10-Hexadecatetraenoyl Coenzyme A | peroxisome | - | ACOX1 | 18536048, 17458872
FAOXC164C163x: Fatty Acid Beta Oxidation (C16:4->C16:3), Peroxisomal | H+ + NADPH + 2,4,7,10-Hexadecatetraenoyl Coenzyme A → NADP+ + 3,7,10-Hexadecatrienoyl Coenzyme A | peroxisome | - | DECR2 | 11514237
FAOXC163x: Isomerization (C16:3), Peroxisomal | 3,7,10-Hexadecatrienoyl Coenzyme A → 2,7,10-Hexadecatrienoyl Coenzyme A | peroxisome | - | ECI2 or EHHADH | 2303409, 10419495
FAOXC163C142x: Fatty Acid Beta Oxidation (C16:3->C14:2), Peroxisomal | CoA + H2O + NAD+ + 2,7,10-Hexadecatrienoyl Coenzyme A → acetyl-CoA + H+ + NADH + 5,8-Tetradecadienoyl Coenzyme A | peroxisome | - | ACAA1 and HSD17B4 and EHHADH | 20558530
FAOXC142C122x: Fatty Acid Beta Oxidation (C14:2->C12:2), Peroxisomal | CoA + H2O + NAD+ + O2 + 5,8-Tetradecadienoyl Coenzyme A → acetyl-CoA + H+ + H2O2 + NADH + 3,6-Dodecadienoyl Coenzyme A | peroxisome | - | ACAA1 and ACOX1 and HSD17B4 and EHHADH | 20558530
FAOXC122x: Isomerization (C12:2), Peroxisomal | 3,6-Dodecadienoyl Coenzyme A → 2,6-Dodecadienoyl Coenzyme A | peroxisome | - | ECI2 or EHHADH | 2303409, 10419495
FOAXC122C101x: Fatty Acid Beta Oxidation (C12:2->C10:1), Peroxisomal | CoA + H2O + NAD+ + 2,6-Dodecadienoyl Coenzyme A → 4-cis-decenoyl-CoA + acetyl-CoA + H+ + NADH | peroxisome | - | ACAA1 and HSD17B4 and EHHADH | 20558530
RE1519X | 4-cis-decenoyl-CoA + FAD → 2-trans-4-cis-decadienoyl-CoA + FADH2 | peroxisome | 1.3.99.13 | ACOX3 or ACOX1 | 10407780, 11356167, 8973539
FAOXC102C101x: Fatty Acid Beta Oxidation (C10:2->C10:1), Peroxisomal | 2-trans-4-cis-decadienoyl-CoA + H+ + NADPH → NADP+ + trans-3-decenoyl-CoA | peroxisome | - | DECR2 | 11514237
FAOXC101C102x: Fatty Acid Beta Oxidation (C10:1->C10:2), Peroxisomal | 4-cis-decenoyl-CoA + O2 → 2-trans-4-cis-decadienoyl-CoA + H2O2 | peroxisome | - | ACOX1 | 18536048, 17458872
FAOXC246226x: Beta Oxidation of Long Chain Fatty Acid | (6Z,9Z,12Z,15Z,18Z,21Z)-tetracosahexaenoyl-CoA + CoA + H2O + NAD+ + O2 → (4Z,7Z,10Z,13Z,16Z,19Z)-docosahexaenoyl-CoA + acetyl-CoA + H+ + H2O2 + NADH | peroxisome | 4.2.1.74 | (ACAA1 and ACOX1 and HSD17B4) or (ACAA1 and ACOX1 and EHHADH) | -
FAOXC226205x: Beta Oxidation of Long Chain Fatty Acid | (4Z,7Z,10Z,13Z,16Z,19Z)-docosahexaenoyl-CoA + CoA + H2O + NAD+ → acetyl-CoA + H+ + NADH + (5Z,8Z,11Z,14Z,17Z)-eicosapentaenoyl-CoA | peroxisome | 4.2.1.74 | (ACAA1 and ACOX1 and HSD17B4) or (ACAA1 and ACOX1 and EHHADH) | -
FAOXC260240x: Beta Oxidation of Long Chain Fatty Acid | CoA + H2O + hexacosanoyl-CoA + NAD+ + O2 → acetyl-CoA + H+ + H2O2 + NADH + tetracosanoyl-CoA | peroxisome | 4.2.1.74 | (ACAA1 and ACOX1 and HSD17B4) or (ACAA1 and ACOX1 and EHHADH) | -
FAOXC240200x: Beta Oxidation of Long Chain Fatty Acid | 2 CoA + 2 H2O + 2 NAD+ + 2 O2 + tetracosanoyl-CoA → 2 acetyl-CoA + eicosanoyl-CoA + 2 H+ + 2 H2O2 + 2 NADH | peroxisome | 4.2.1.74 | (ACAA1 and ACOX1 and HSD17B4) or (ACAA1 and ACOX1 and EHHADH) | -
FAOXC200180x: Beta Oxidation of Long Chain Fatty Acid | CoA + eicosanoyl-CoA + H2O + NAD+ + O2 → acetyl-CoA + H+ + H2O2 + NADH + stearoyl-CoA | peroxisome | 4.2.1.74 | (ACAA1 and ACOX1 and HSD17B4) or (ACAA1 and ACOX1 and EHHADH) | -
FAOXC180x: Beta Oxidation of Long Chain Fatty Acid | CoA + H2O + NAD+ + O2 + stearoyl-CoA → acetyl-CoA + H+ + H2O2 + NADH + palmitoyl-CoA | peroxisome | 2.3.1.16 | (ACAA1 and ACOX1 and HSD17B4) or (ACAA1 and ACOX1 and EHHADH) | -
FAOXC16080x: Beta Oxidation of Long Chain Fatty Acid | 4 CoA + 4 H2O + 4 NAD+ + 4 O2 + palmitoyl-CoA → 4 acetyl-CoA + 4 H+ + 4 H2O2 + 4 NADH + octanoyl-CoA | peroxisome | 4.2.1.74 | (ACAA1 and ACOX1 and HSD17B4) or (ACAA1 and ACOX1 and EHHADH) | -
r0437: Palmitoyl Coenzyme A:L-Carnitine O-Palmitoyltransferase | L-carnitine + palmitoyl-CoA ⇌ CoA + L-palmitoylcarnitine | peroxisome | 2.3.1.21 | CPT2 and CPT1A | 1735445, 1988962, 2355017, 6361812, 7892212
FAOXC16C14x: Fatty Acid Beta Oxidation (C16->C14), Peroxisomal | CoA + H2O + NAD+ + O2 + palmitoyl-CoA → acetyl-CoA + H+ + H2O2 + myristoyl-CoA + NADH | peroxisome | - | ACAA1 and ACOX1 and HSD17B4 and EHHADH | 11411544, 7876265
FAOXC14C12x: Fatty Acid Beta Oxidation (C14->C12), Peroxisomal | CoA + H2O + myristoyl-CoA + NAD+ + O2 → acetyl-CoA + H+ + H2O2 + lauroyl-CoA + NADH | peroxisome | - | ACAA1 and ACOX1 and HSD17B4 and EHHADH | 11411544
FAOXC12C10x: Fatty Acid Beta Oxidation (C12->C10), Peroxisomal | CoA + H2O + lauroyl-CoA + NAD+ + O2 → acetyl-CoA + decanoyl-CoA + H+ + H2O2 + NADH | peroxisome | - | ACAA1 and ACOX1 and HSD17B4 and EHHADH | 11411544
FAOXC10C8x: Fatty Acid Beta Oxidation (C10->C8), Peroxisomal | CoA + decanoyl-CoA + H2O + NAD+ + O2 → acetyl-CoA + H+ + H2O2 + NADH + octanoyl-CoA | peroxisome | - | ACAA1 and ACOX1 and HSD17B4 and EHHADH | 11411544
FAOXC24C22x: Fatty Acid Beta Oxidation (C24->C22), Peroxisomal | CoA + H2O + NAD+ + O2 + tetracosanoyl-CoA → acetyl-CoA + docosanoyl-CoA + H+ + H2O2 + NADH | peroxisome | - | ACAA1 and ACOX1 and HSD17B4 and EHHADH | -
FAOXC22C20x: Fatty Acid Beta Oxidation (C22->C20), Peroxisomal | CoA + docosanoyl-CoA + H2O + NAD+ + O2 → acetyl-CoA + eicosanoyl-CoA + H+ + H2O2 + NADH | peroxisome | - | ACAA1 and ACOX1 and HSD17B4 and EHHADH | 11124748
HEXCCRNt: Transport into the Mitochondria (Carnitine) | hexacosanoylcarnitine [cytosol] ⇌ hexacosanoylcarnitine [mitochondria] | several | - | SLC25A20 | -
HPDCACRNt: Heptadecanoate Transport into the Mitochondria | heptadecanoylcarnitine [cytosol] ⇌ heptadecanoylcarnitine [mitochondria] | several | 1.1.1.88 | SLC25A20 | 14598172
LCAT1e: Lecithin-Cholesterol Acyltransferase | cholesterol + PC-LD pool → cholesterol-ester pool + 2-lysolecithin pool | extracellular | 2.3.1.43 | LCAT | 11435418, 11966470
LGNCCRNt: Transport into the Mitochondria (Carnitine) | tetracosanoylcarnitine [cytosol] ⇌ tetracosanoylcarnitine [mitochondria] | several | - | SLC25A20 | -
LNELDCCRNt: Transport into the Mitochondria (Carnitine) | (6Z,9Z)-octadecadienoylcarnitine [cytosol] ⇌ (6Z,9Z)-octadecadienoylcarnitine [mitochondria] | several | 4.4.1.5 | SLC25A20 | -
LNLCCRNt: Transport into the Mitochondria (Carnitine) | linoleic-carnitine [cytosol] ⇌ linoleic-carnitine [mitochondria] | several | - | SLC25A20 | -
LNLNCGCRNt: Transport into the Mitochondria (Carnitine) | gamma-linolenoylcarnitine [cytosol] ⇌ gamma-linolenoylcarnitine [mitochondria] | several | - | SLC25A20 | -
MCOATAm: Malonyl Coenzyme A-Acp Transacylase, Mitochondrial | malonyl-CoA + [ACP] ⇌ CoA + malonyl-[ACP] | mitochondria | 2.3.1.39 | MCAT | 12882974
NRVNCCRNt: Transport into the Mitochondria (Carnitine) | (15Z)-tetracosenoylcarnitine [cytosol] ⇌ (15Z)-tetracosenoylcarnitine [mitochondria] | several | 1.14.13.39 | SLC25A20 | -
PCRNtc: Transport into the Cytosol from Peroxisome (Carnitine) | O-propanoylcarnitine [peroxisome] → O-propanoylcarnitine [cytosol] | several | - | - | 7654220
PCRNtm: Transport into the Mitochondria from Cytosol (Carnitine) | O-propanoylcarnitine [cytosol] ⇌ O-propanoylcarnitine [mitochondria] | several | - | SLC25A20 | 7654220
PTDCACRNt: Pentadecanoate Transport into the Mitochondria | pentadecanoylcarnitine [cytosol] ⇌ pentadecanoylcarnitine [mitochondria] | several | 4.2.1.17 | SLC25A20 | 14598172
STRDNCCRNt: Transport into the Mitochondria (Carnitine) | (6Z,9Z,12Z,15Z)-octadecatetraenoylcarnitine [cytosol] ⇌ (6Z,9Z,12Z,15Z)-octadecatetraenoylcarnitine [mitochondria] | several | 2.4.99.7 | SLC25A20 | -
TETPENT3CRNt: Transport into the Mitochondria (Carnitine) | (9Z,12Z,15Z,18Z,21Z)-tetracosapentaenoylcarnitine [cytosol] ⇌ (9Z,12Z,15Z,18Z,21Z)-tetracosapentaenoylcarnitine [mitochondria] | several | - | SLC25A20 | -
TETPENT6CRNt: Transport into the Mitochondria (Carnitine) | (6Z,9Z,12Z,15Z,18Z)-tetracosapentaenoylcarnitine [cytosol] ⇌ (6Z,9Z,12Z,15Z,18Z)-tetracosapentaenoylcarnitine [mitochondria] | several | 3.6.1.15 | SLC25A20 | -
TETTET6CRNt: Transport into the Mitochondria (Carnitine) | (9Z,12Z,15Z,18Z)-tetracosatetraenoylcarnitine [cytosol] ⇌ (9Z,12Z,15Z,18Z)-tetracosatetraenoylcarnitine [mitochondria] | several | - | SLC25A20 | -
TMNDNCCRNt: Transport into the Mitochondria (Carnitine) | (5Z,8Z,11Z,14Z,17Z)-eicosapentaenoylcarnitine [cytosol] ⇌ (5Z,8Z,11Z,14Z,17Z)-eicosapentaenoylcarnitine [mitochondria] | several | 1.11.1.7 | SLC25A20 | -
TTDCRNt: Transport into the Mitochondria (Carnitine) | tetradecenoylcarnitine(5) [cytosol] ⇌ tetradecenoylcarnitine(5) [mitochondria] | several | 2.7.1.28 | SLC25A20 | -
r1251: Long-Chain-Fatty-Acid---Coa Ligase | ATP + CoA + palmitolate → AMP + PPi + (2E)-hexadecenoyl-CoA | endoplasmic reticulum | 6.2.1.3 | SLC27A2 or ACSL4 or ACSBG2 or ACSL6 or ACSL1 or ACSL3 or ACSL5 | 8584017
r1253: Long-Chain-Fatty-Acid---Coa Ligase | ATP + CoA + 8 H+ + stearidonic acid → AMP + PPi + stearoyl-CoA | endoplasmic reticulum | 6.2.1.3 | SLC27A2 or ACSL4 or ACSBG2 or ACSL6 or ACSL1 or ACSL3 or ACSL5 | 8584017
r1259: Long-Chain-Fatty-Acid---Coa Ligase | ATP + CoA + linolenate → AMP + gamma-linolenoyl-CoA + PPi | endoplasmic reticulum | 6.2.1.3 | SLC27A2 or ACSL4 or ACSBG2 or ACSL6 or ACSL1 or ACSL3 or ACSL5 | 8584017
RE3103R | gamma-linolenoyl-CoA + H+ + malonyl-CoA → CO2 + CoA + 3-oxo-dihomo-gamma-linolenoyl-CoA | endoplasmic reticulum | 3.3.2.9 | ELOVL2 or ELOVL5 or ELOVL1 or ELOVL6 | 10970790
r1481: Long-Chain-Acyl Coenzyme A Dehydrogenase | 3-oxooleoyl-CoA + CoA → acetyl-CoA + palmitoleoyl-CoA | mitochondria | 2.3.1.86 | (ACAA2 and HADHB) or (HADHB and ACAA1) | -
RE0512C: 3-Hydroxyacyl Coenzyme A Dehydrogenase | NAD+ + (3S)-3-hydroxylinoleoyl-CoA ⇌ H+ + NADH + 3-oxolinoleoyl-CoA | cytosol | 1.1.1.35 | - | 7846063
RE1514M: Long-Chain-Fatty-Acid- Coenzyme A Ligase | ATP + CoA + linoleate ⇌ AMP + linoleoyl-CoA + PPi | mitochondria | 6.2.1.3 | ACSL4 or ACSL6 or ACSL1 or ACSL3 or ACSL5 | 10479480, 10675551, 11707336, 9784915
FAOXC182806m: Beta Oxidation of Fatty Acid | 5 CoA + 3 FAD + 5 H2O + linoleoyl-CoA + 5 NAD+ → 5 acetyl-CoA + 3 FADH2 + 5 H+ + 5 NADH + octanoyl-CoA | mitochondria | 4.2.1.74 | ACADM or ACADS | -
FAOXC182C162m: Fatty Acid Beta Oxidation (C18:2->C16:2), Mitochondrial | CoA + FAD + H2O + linoleoyl-CoA + NAD+ → acetyl-CoA + FADH2 + H+ + NADH + 7,10-Hexadecadienoyl Coenzyme A | mitochondria | - | HADHB and HADHA and ACADVL | -
FAOXC162C142m: Fatty Acid Beta Oxidation (C16:2->C14:2), Mitochondrial | CoA + FAD + H2O + NAD+ + 7,10-Hexadecadienoyl Coenzyme A → acetyl-CoA + FADH2 + H+ + NADH + 5,8-Tetradecadienoyl Coenzyme A | mitochondria | - | HADHB and HADHA and ACADVL | 20195903, 20490924
FAOXC142C122m: Fatty Acid Beta Oxidation (C14:2->C12:2), Mitochondrial | CoA + FAD + H2O + NAD+ + 5,8-Tetradecadienoyl Coenzyme A → acetyl-CoA + FADH2 + H+ + NADH + 3,6-Dodecadienoyl Coenzyme A | mitochondria | - | HADHB and HADHA and ACADVL | 20195903, 20490924
FAOXC182C182OHm: Fatty Acid Beta Oxidation (C18:2->C18:2Oh), Mitochondrial | FAD + H2O + linoleoyl-CoA → FADH2 + 3-Hydroxyoctadecadienoyl Coenzyme A | mitochondria | - | HADHA and ACADVL | 9510849
OCTDEC2ACBP: Transport of 3-Hydroxyoctadecadienoyl Coenzyme A from Mitochondria into Cytosol | 3-Hydroxyoctadecadienoyl Coenzyme A [mitochondria] ⇌ 3-Hydroxyoctadecadienoyl Coenzyme A [cytosol] | several | - | DBI | 20511713, 11859412, 16908521, 8001684
RE1514X: Long-Chain-Fatty-Acid- Coenzyme A Ligase | ATP + CoA + linoleate ⇌ AMP + linoleoyl-CoA + PPi | peroxisome | 6.2.1.3 | SLC27A2 or ACSL4 or ACSL6 or ACSL1 or ACSL3 or ACSL5 | 10479480, 10675551, 11707336, 9784915
r0440: Palmitoyl Coenzyme A:L-Carnitine O-Palmitoyltransferase | L-carnitine + linoleoyl-CoA → CoA + linoleic-carnitine | peroxisome | 2.3.1.21 | CPT2 and CPT1A | 1735445, 1988962, 2355017, 6361812, 7892212
RE1516X | FAD + linoleoyl-CoA ⇌ FADH2 + trans,cis,cis-2,9,12-octadecatrienoyl-CoA | peroxisome | 1.3.99.13 | ACOX3 or ACOX1 | 10407780, 11356167, 8973539
RE1517X | cis,cis-palmito-7,10-dienoyl-CoA + FAD ⇌ FADH2 + trans,cis,cis-2,7,10-hexadecatrienoyl-CoA | peroxisome | 1.3.99.13 | ACOX3 or ACOX1 | 10407780, 11356167, 8973539
RE1518X | cis,cis-myristo-5,8-dienoyl-CoA + FAD ⇌ FADH2 + trans-2-cis,cis-5,8-tetradecatrienoyl-CoA | peroxisome | 1.3.99.13 | ACOX3 or ACOX1 | 10407780, 11356167, 8973539
RE1525C: 3-Hydroxyacyl Coenzyme A Dehydrogenase | NAD+ + (3S)-3-hydroxy-cis,cis-palmito-7,10-dienoyl-CoA ⇌ H+ + NADH + 3-oxo-cis,cis-7,10-hexadecadienoyl-CoA | cytosol | 1.1.1.35 | - | 10407780, 7775433
RE1526C: 3-Hydroxyacyl Coenzyme A Dehydrogenase | NAD+ + 3(S)-hydroxy-(5Z,8Z)-tetradecadienoyl-CoA ⇌ H+ + NADH + 3-oxo-cis,cis-5,8-tetradecadienoyl-CoA | cytosol | 1.1.1.35 | - | 11451959
RE1527C: 3-Hydroxyacyl Coenzyme A Dehydrogenase | NAD+ + (3S)-3-hydroxydodec-cis-6-enoyl-CoA ⇌ H+ + NADH + 3-oxolaur-6-cis-enoyl-CoA | cytosol | 1.1.1.35 | - | 11451959
RE2908C: 3-Hydroxyacyl Coenzyme A Dehydrogenase | NAD+ + (S)-3-hydroxypalmitoleoyl-CoA ⇌ H+ + NADH + 3-oxopalmitoleoyl-CoA | cytosol | 1.1.1.35 | - | 11427448, 7923814, 8319713, 9920399
RE2909C: 3-Hydroxyacyl Coenzyme A Dehydrogenase | NAD+ + cis-(3S)-hydroxytetradec-7-enoyl-CoA ⇌ H+ + NADH + 3-oxomyrist-7-enoyl-CoA | cytosol | 1.1.1.35 | - | 11427448, 7923814, 8319713, 9920399
RE2910C: 3-Hydroxyacyl Coenzyme A Dehydrogenase | NAD+ + 3(S)-3-Hydroxydodecen-(5Z)-Oyl Coenzyme A ⇌ H+ + NADH + 3-Oxolaur-Cis-5-Enoyl Coenzyme A | cytosol | 1.1.1.35 | - | 11427448
RE2912M: Long-Chain-Fatty-Acid- Coenzyme A Ligase | ATP + CoA + palmitolate → AMP + palmitoleoyl-CoA + PPi | mitochondria | 6.2.1.3 | ACSL4 or ACSL6 or ACSL1 or ACSL3 or ACSL5 | 10479480, 9784915
RE2912X: Long-Chain-Fatty-Acid- Coenzyme A Ligase | ATP + CoA + palmitolate → AMP + palmitoleoyl-CoA + PPi | peroxisome | 6.2.1.3 | SLC27A2 or ACSL4 or ACSL6 or ACSL1 or ACSL3 or ACSL5 | 10479480, 9784915
RE2913X | FAD + palmitoleoyl-CoA ⇌ FADH2 + trans,cis-hexadeca-2,9-dienoyl-CoA | peroxisome | 1.3.99.3 | ACOX3 or ACOX1 | 1047780, 11135616, 8973539
RE2914X | (7Z)-tetradecenoyl-CoA + FAD ⇌ FADH2 + trans,cis-myristo-2,7-dienoyl-CoA | peroxisome | 1.3.99.3 | ACOX3 or ACOX1 | 1047780, 11135616, 8973539
RE2915M | FADH2 + Trans,Cis-Dodeca-2,5-Dienoyl Coenzyme A ⇌ (5Z)-dodecenoyl-CoA + FAD | mitochondria | 1.3.99.3 | ACADM or ACADSB or ACADL or ACOX1 | 1047780, 11135616, 8973539
RE2915X | FADH2 + Trans,Cis-Dodeca-2,5-Dienoyl Coenzyme A ⇌ (5Z)-dodecenoyl-CoA + FAD | peroxisome | 1.3.99.3 | ACOX3 or ACOX1 | 1047780, 11135616, 8973539
RE2921M: Enoyl Coenzyme A Hydratase | H2O + Trans,Cis-Dodeca-2,5-Dienoyl Coenzyme A ⇌ 3(S)-3-Hydroxydodecen-(5Z)-Oyl Coenzyme A | mitochondria | 4.2.1.17 | HADHB or HADHA or ECHS1 or EHHADH | 10407780, 7923814, 9568246, 9920399
RE2910M: 3-Hydroxyacyl Coenzyme A Dehydrogenase | NAD+ + 3(S)-3-Hydroxydodecen-(5Z)-Oyl Coenzyme A ⇌ H+ + NADH + 3-Oxolaur-Cis-5-Enoyl Coenzyme A | mitochondria | 1.1.1.35 | HADHB or HADHA or HADH or HSD17B10 or HSD17B4 or EHHADH | 11427448
RE2921X: Enoyl Coenzyme A Hydratase | H2O + Trans,Cis-Dodeca-2,5-Dienoyl Coenzyme A ⇌ 3(S)-3-Hydroxydodecen-(5Z)-Oyl Coenzyme A | peroxisome | 4.2.1.17 | EHHADH | 10407780, 7923814, 9568246, 9920399
RE2910X: 3-Hydroxyacyl Coenzyme A Dehydrogenase | NAD+ + 3(S)-3-Hydroxydodecen-(5Z)-Oyl Coenzyme A ⇌ H+ + NADH + 3-Oxolaur-Cis-5-Enoyl Coenzyme A | peroxisome | 1.1.1.35 | HSD17B4 or EHHADH | 11427448
RE2998M: Acyl Coenzyme A Oxidase | cis,cis-myristo-5,8-dienoyl-CoA + O2 → H2O2 + trans-2-cis,cis-5,8-tetradecatrienoyl-CoA | mitochondria | 1.3.3.6 | ACOX1 | 10407780, 7775433
RE2999M: Dodecenoyl Coenzyme A Isomerase | trans-2-cis,cis-5,8-tetradecatrienoyl-CoA ⇌ (3E,5Z,8Z)-Tetradecatrienoyl Coenzyme A | mitochondria | 5.3.3.8 | ECI2 or EHHADH | 10407780, 7775433
RE3000M | (3E,5Z,8Z)-Tetradecatrienoyl Coenzyme A ⇌ Trans-2-Cis,Cis-4,8-Tetradecatrienoyl Coenzyme A | mitochondria | 2.3.1.16 | ECH1 | 10407780, 7775433
RE3001M: 2,4-Dienoyl Coenzyme A Reductase (NADPH) | H+ + NADPH + Trans-2-Cis,Cis-4,8-Tetradecatrienoyl Coenzyme A ⇌ NADP+ + Trans-3-Cis-8-Tetradecadienoyl Coenzyme A | mitochondria | 1.3.1.34 | DECR1 | 10407780, 7775433
RE3003M: Dodecenoyl Coenzyme A Isomerase | Trans-2-Cis-8-Tetradecadienoyl Coenzyme A ⇌ Trans-3-Cis-8-Tetradecadienoyl Coenzyme A | mitochondria | 5.3.3.8 | ECI2 or EHHADH | 10407780, 7775433
RE3004M: Enoyl Coenzyme A Hydratase | H2O + Trans-2-Cis-8-Tetradecadienoyl Coenzyme A ⇌ (3S)-3-Hydroxy-Cis-8-Tetradecenoyl Coenzyme A | mitochondria | 4.2.1.17 | HADHB or HADHA or ECHS1 or EHHADH | 10407780, 7775433
RE3005M: 3-Hydroxyacyl Coenzyme A Dehydrogenase | NAD+ + (3S)-3-Hydroxy-Cis-8-Tetradecenoyl Coenzyme A ⇌ H+ + NADH + 3-Oxo-Cis-8-Tetradecenoyl Coenzyme A | mitochondria | 1.1.1.35 | HADH or HSD17B10 or HSD17B4 or EHHADH | 10407780, 7775433
RE3075C: Phytanate- Coenzyme A Ligase | ATP + CoA + phytanic acid ⇌ AMP + PPi + 3(S)-Phytanoyl Coenzyme A | cytosol | 6.2.1.24 | - | 11356164
RE3075X: Phytanate- Coenzyme A Ligase | ATP + CoA + phytanic acid ⇌ AMP + PPi + 3(S)-Phytanoyl Coenzyme A | peroxisome | 6.2.1.24 | SLC27A2 | 11356164
RE3066X: Phytanoyl Coenzyme A Dioxygenase | AKG + O2 + 3(S)-Phytanoyl Coenzyme A → CO2 + succinate + 3(S)-2-Hydroxyphytanoyl Coenzyme A | peroxisome | 1.14.11.18 | PHYH | 8954107
RE3072X | 3(S)-2-Hydroxyphytanoyl Coenzyme A ⇌ 2(S)-pristanal + formyl-CoA | peroxisome | 1.2.1.3 | HACL1 | 10468558
RE3073X: Long-Chain-Aldehyde Dehydrogenase | 2(S)-pristanal + H2O + NAD+ ⇌ 2 H+ + NADH + pristanic acid | peroxisome | 1.2.1.48 | - | 11356164, 9662422
RE3074X: Long-Chain-Fatty-Acid- Coenzyme A Ligase | ATP + CoA + pristanic acid ⇌ (2S)-pristanoyl-CoA + AMP + PPi | peroxisome | 6.2.1.3 | SLC27A2 or ACSL4 or ACSL6 or ACSL1 or ACSL3 or ACSL5 | 11060359, 11356164
FAOXC15ATPx: Fatty Acid Activation (C15), Peroxisomal | ATP + CoA + pristanic acid → AMP + PPi + Pristanoyl Coenzyme A | peroxisome | - | SLC27A2 | 11591435, 10198260
PEROXx: Peroxisomal Lumped Long Chain Fatty Acid Oxidation | 3 CoA + 3 H2O + 3 NAD+ + 2 O2 + Pristanoyl Coenzyme A → acetyl-CoA + 5 H+ + 2 H2O2 + 3 NADH + 2 propanoyl-CoA + 4,8-Dimethylnonanoyl Coenzyme A | peroxisome | 3.1.4.17 | ACOX3 and ACAA1 and HSD17B4 and EHHADH | 11591435, 12814641, 15599942, 1679347, 7487879, 8188243
CSNAT2x: Carnitine Dimethyl Nonanoyl Transferase, Revsible, Peroxisomal | L-carnitine + 4,8-Dimethylnonanoyl Coenzyme A ⇌ CoA + 4,8-dimethylnonanoylcarnitine | peroxisome | 2.3.1.7 | CRAT or CROT | 15464416, 7829107
FAOXC15BRC13BRx: Fatty Acid Beta Oxidation (C15Br->C13Br), Peroxisomal | CoA + H2O + NAD+ + O2 + Pristanoyl Coenzyme A → 4,8,12-trimethyltridecanoyl-CoA + H+ + H2O2 + NADH + propanoyl-CoA | peroxisome | - | ACOX3 and ACAA1 and HSD17B4 and EHHADH | 11591435
FAOXC13BRC11BRx: Fatty Acid Beta Oxidation (C13Br->C11Br), Peroxisomal | 4,8,12-trimethyltridecanoyl-CoA + CoA + H2O + NAD+ + O2 → acetyl-CoA + H+ + H2O2 + NADH + 2,6,10-Trimethyl Undecanoyl Coenzyme A | peroxisome | - | ACOX3 and ACAA1 and HSD17B4 and EHHADH | 11591435
FAOXC11BRC9BRx: Fatty Acid Beta Oxidation (C11Br->C9Br), Peroxisomal | CoA + H2O + NAD+ + O2 + 2,6,10-Trimethyl Undecanoyl Coenzyme A → H+ + H2O2 + NADH + propanoyl-CoA + 4,8-Dimethylnonanoyl Coenzyme A | peroxisome | - | ACOX3 and ACAA1 and HSD17B4 and EHHADH | 11591435
RE3104R: RE3104 | H+ + NADPH + trans-2-cis,cis,cis-8,11,14-eicosatetraenoyl-CoA ⇌ dihomo-gamma-linolenoyl-CoA + NADP+ | endoplasmic reticulum | 3.3.2.9 | ELOVL1 | 10970790
RE3165R | dihomo-gamma-linolenoyl-CoA + H+ + malonyl-CoA → CO2 + CoA + 3-oxo-docosa-cis,cis,cis-10,13,16-trienoyl-CoA | endoplasmic reticulum | - | ELOVL2 or ELOVL5 or ELOVL1 or ELOVL6 | 10970790
RE3166R | H+ + NADPH + 3-oxo-docosa-cis,cis,cis-10,13,16-trienoyl-CoA ⇌ NADP+ + 3(S)-hydroxy-10,13,16-all-cis-docosatrienoyl-CoA | endoplasmic reticulum | 6.2.1.3 | ELOVL1 | 10970790
RE3167R | 3(S)-hydroxy-10,13,16-all-cis-docosatrienoyl-CoA ⇌ H2O + trans,cis,cis,cis-2,10,13,16-docosatetraenoyl-CoA | endoplasmic reticulum | 1.3.1.70 | ELOVL1 | 10970790
RE3168R | H+ + NADPH + trans,cis,cis,cis-2,10,13,16-docosatetraenoyl-CoA ⇌ 10,13,16-docosatrienoyl-CoA + NADP+ | endoplasmic reticulum | 2.3.1.16 | ELOVL1 | 10970790
RE3110R | (6Z,9Z,12Z,15Z)-octadecatetraenoyl-CoA + H+ + malonyl-CoA → CO2 + CoA + 3-keto-eicosa-8,11,14,17-all-cis-tetraenoyl-CoA | endoplasmic reticulum | 3.3.2.9 | ELOVL2 or ELOVL5 or ELOVL1 or ELOVL6 | 10970790
RE3112R | H+ + NADPH + 3-keto-eicosa-8,11,14,17-all-cis-tetraenoyl-CoA ⇌ NADP+ + 3(S)-hydroxy-all-cis-8,11,14,17-eicosatetraenoyl-CoA | endoplasmic reticulum | 3.1.3.59 | ELOVL1 | 10970790
RE3113R | 3(S)-hydroxy-all-cis-8,11,14,17-eicosatetraenoyl-CoA ⇌ H2O + eicosa-(2E,8Z,11Z,14Z,17Z)-pentaenoyl-CoA | endoplasmic reticulum | - | ELOVL1 | 10970790
RE3106R | H+ + NADPH + eicosa-(2E,8Z,11Z,14Z,17Z)-pentaenoyl-CoA ⇌ (8Z,11Z,14Z,17Z)-eicosatetraenoyl-CoA + NADP+ | endoplasmic reticulum | - | ELOVL1 | 10970790
RE3170R | (8Z,11Z,14Z,17Z)-eicosatetraenoyl-CoA + H+ + malonyl-CoA → CO2 + CoA + 3-oxo-docosa-10,13,16,19-all-cis-tetraenoyl-CoA | endoplasmic reticulum | - | ELOVL2 or ELOVL5 or ELOVL1 or ELOVL6 | 10970790